A KEGG organism pathway
Organism: Colletotrichum higginsianum (Eukaryotes > Fungi > Ascomycetes > Sordariomycetes)
Derived from the reference map by orthology, which does not show that the pathway is active here.
Only part of this genome's gene assignments is listed here.

Genes
CH63R_06073: SNARE domain-containing protein [K08486]
CH63R_00533: Golgi SNAP receptor complex member 1 [K08495]
CH63R_03144: PX domain-containing protein [K08502]
CH63R_08138: Snare complex subunit protein [K08504]

Name of this pathway: SNARE interactions in vesicular transport - Colletotrichum higginsianum
KEGG pathway chig04130
Class: Genetic Information Processing > Folding, sorting and degradation
